# Solute transport > carrier-mediated transport > MFS superfamily > SP family > monosaccharide transporter (STP)

Organism: Elaeis guineensis
Source: MapMan bin assignment (PLAZA 5.0)

Genes assigned to this bin (20):
p5.00_sc00023_p0098, p5.00_sc00023_p0099, p5.00_sc00027_p0186, p5.00_sc00044_p0083, p5.00_sc00044_p0119, p5.00_sc00062_p0038, p5.00_sc00062_p0039, p5.00_sc00062_p0040, p5.00_sc00116_p0067, p5.00_sc00116_p0069, p5.00_sc00128_p0063, p5.00_sc00132_p0012, p5.00_sc00137_p0008, p5.00_sc00154_p0024, p5.00_sc00163_p0008, p5.00_sc00166_p0017, p5.00_sc00230_p0002, p5.00_sc00233_p0006, p5.00_sc00259_p0002, p5.00_sc00288_p0010

Identifier: 24.2.2.1.6
Parent bin: Solute transport > carrier-mediated transport > MFS superfamily > SP family
